Organism: Zea mays
Source: MapMan bin assignment (MapMan store resource 537)

Subgroup 1 (2):
LOC100193869, LOC100279728

Regulatory kinase (1):
LOC103646282

Kinase co-activator (2):
- LOC103645585 (protein ILITYHIA)
- Zm00001d053894

Regulatory (GCN20) of kinase (1):
- LOC100192636 (uncharacterized LOC100192636)

MapMan bin: Protein biosynthesis > translation initiation > Pre-Initiation Complex (PIC) module > eIF2 Met-tRNA binding factor activity > eIF2 Met-tRNA binding factor complex > eIF2-alpha component activity
Identifier: 17.3.1.2.1.1
Parent bin: Protein biosynthesis > translation initiation > Pre-Initiation Complex (PIC) module > eIF2 Met-tRNA binding factor activity > eIF2 Met-tRNA binding factor complex
Child terms with annotated genes: Protein biosynthesis > translation initiation > Pre-Initiation Complex (PIC) module > eIF2 Met-tRNA binding factor activity > eIF2 Met-tRNA binding factor complex > eIF2-alpha component activity > component eIF2-alpha (2); Protein biosynthesis > translation initiation > Pre-Initiation Complex (PIC) module > eIF2 Met-tRNA binding factor activity > eIF2 Met-tRNA binding factor complex > eIF2-alpha component activity > regulatory kinase (GCN2) (1); Protein biosynthesis > translation initiation > Pre-Initiation Complex (PIC) module > eIF2 Met-tRNA binding factor activity > eIF2 Met-tRNA binding factor complex > eIF2-alpha component activity > kinase co-activator (ILITHYIA/GCN1) (2); Protein biosynthesis > translation initiation > Pre-Initiation Complex (PIC) module > eIF2 Met-tRNA binding factor activity > eIF2 Met-tRNA binding factor complex > eIF2-alpha component activity > regulatory protein (GCN20) of eIF2-alpha kinase activity (1)
